Monobactam biosynthesis - Arcobacter acticola
KEGG pathway paco00261
Organism: Arcobacter acticola (Prokaryotes > Bacteria > Campylobacterota > Arcobacter)
The steps and any description are KEGG's general ones. This genome's genes are matched to them by orthology.
Class: Metabolism > Biosynthesis of other secondary metabolites

Reactions
* L-Aspartate => 4-Phospho-L-aspartate. ATP + L-Aspartate <=> ADP + 4-Phospho-L-aspartate (R00480, EC 2.7.2.4). Catalysed by aspartate kinase: lysC (AACT_1544).
* Sulfate => Adenylyl sulfate. ATP + Sulfate <=> Diphosphate + Adenylyl sulfate (R00529, EC 2.7.7.4). Catalysed by sulfate adenylyltransferase subunit 1: cysN (AACT_2993); sulfate adenylyltransferase subunit 2: cysD (AACT_2991).
* Pyruvate + L-Aspartate 4-semialdehyde => (2S,4S)-4-Hydroxy-2,3,4,5-tetrahydrodipicolinate. L-Aspartate 4-semialdehyde + Pyruvate <=> (2S,4S)-4-Hydroxy-2,3,4,5-tetrahydrodipicolinate + H2O (R10147, EC 4.3.3.7). Catalysed by 4-hydroxy-tetrahydrodipicolinate synthase: dapA (AACT_1129).
* (2S,4S)-4-Hydroxy-2,3,4,5-tetrahydrodipicolinate => 2,3,4,5-Tetrahydrodipicolinate. 2,3,4,5-Tetrahydrodipicolinate + NAD+ + H2O <=> (2S,4S)-4-Hydroxy-2,3,4,5-tetrahydrodipicolinate + NADH + H+ (R04198, EC 1.17.1.8). Catalysed by 4-hydroxy-tetrahydrodipicolinate reductase: dapB (AACT_2709).
* (2S,4S)-4-Hydroxy-2,3,4,5-tetrahydrodipicolinate => 2,3,4,5-Tetrahydrodipicolinate. 2,3,4,5-Tetrahydrodipicolinate + NADP+ + H2O <=> (2S,4S)-4-Hydroxy-2,3,4,5-tetrahydrodipicolinate + NADPH + H+ (R04199, EC 1.17.1.8). Catalysed by 4-hydroxy-tetrahydrodipicolinate reductase: dapB.

Other genes on the map
* asd (AACT_2354): aspartate-semialdehyde dehydrogenase [K00133; EC 1.2.1.11]
